# Redox homeostasis > thiol-based redox regulation > thioredoxin reductase activities > ferredoxin-dependent thioredoxin reductase (FTR) complex > subunit alpha

Organism: Pisum sativum
Source: MapMan bin assignment (PLAZA 5.0)

Genes assigned to this bin (1):
- Psat1g053320

Identifier: 10.4.1.2.1
Parent bin: Redox homeostasis > thiol-based redox regulation > thioredoxin reductase activities > ferredoxin-dependent thioredoxin reductase (FTR) complex
